One subsystem of AGORA2 Paeniclostridium sordellii SSCC18392, a genome-scale metabolic model of Paeniclostridium sordellii SSCC18392, version 2.01: 5 reactions and 5 genes.
Reactions are grouped by the subsystem they have in other AGORA2 strains.

1. Histidase, EC 4.3.1.3
   L-histidine => Ammonium + Urocanate  (cytoplasm)
   Genes: Paeniclostridium_sordellii_SSCC18392__.RAST.CDS.2210
   MetaNetX MNXR83116

2. Urocanase, EC 4.2.1.49
   H2O + Urocanate => 4-Imidazolone-5-propanoate  (cytoplasm)
   Genes: Paeniclostridium_sordellii_SSCC18392__.RAST.CDS.2209
   KEGG R02914; MetaNetX MNXR105150

3. Imidazolonepropionase, EC 3.5.2.7
   4-Imidazolone-5-propanoate + H2O => N-Formimidoyl-L-glutamate + H+  (cytoplasm)
   Genes: Paeniclostridium_sordellii_SSCC18392__.RAST.CDS.2207
   Rhea 23663; KEGG R02288; MetaNetX MNXR100896

4. histidinol-phosphatase, EC 3.1.3.15
   H2O + L-Histidinol phosphate => L-Histidinol + phosphate  (cytoplasm)
   Genes: Paeniclostridium_sordellii_SSCC18392__.RAST.CDS.471
   MetaNetX MNXR2969

5. Imidazole Acetaldeyde Dehydrogenase, EC 1.2.1.3
   H2O + imidazole-4-acetaldehyde + NAD+ => 2 H+ + imidazol-4-ylacetate + NADH  (cytoplasm)
   Genes: Paeniclostridium_sordellii_SSCC18392__.RAST.CDS.1882
   Rhea 31062; KEGG R04065; MetaNetX MNXR95745

Genes: Paeniclostridium_sordellii_SSCC18392__.RAST.CDS.2210, Paeniclostridium_sordellii_SSCC18392__.RAST.CDS.471, Paeniclostridium_sordellii_SSCC18392__.RAST.CDS.1882, Paeniclostridium_sordellii_SSCC18392__.RAST.CDS.2207, Paeniclostridium_sordellii_SSCC18392__.RAST.CDS.2209

Subsystem: Histidine metabolism